Glycerol degradation via glycerol kinase pathway in Bursaphelenchus xylophilus

Class: Polyol metabolism. Proteins placed by automatic annotation (unreviewed entries).

Sub-pathway: sn-glycerol 3-phosphate from glycerol
Step 1 of 1: glycerol kinase (EC 2.7.1.30). Genes: BXYJ_LOCUS4197 (A0A1I7SS89)
  glycerol + ATP = sn-glycerol 3-phosphate + ADP + H(+) [RHEA:21644]
